GDP-L-fucose biosynthesis via de novo pathway in Alteromonas genovensis

Class: Nucleotide-sugar biosynthesis. Proteins placed by automatic annotation (unreviewed entries).

Sub-pathway: GDP-L-fucose from GDP-alpha-D-mannose
Step 2 of 2: GDP-L-fucose synthase (EC 1.1.1.271). Genes: fcl (GTQ48_11975, A0A6N9TG01)
  GDP-beta-L-fucose + NADP(+) = GDP-4-dehydro-alpha-D-rhamnose + NADPH + H(+) [RHEA:18885]
